Pyruvate oxidation in Aster yellows witches-broom phytoplasma AYWB

Genome GCF_000012225.1 (Mycoplasmota); 3 of 10 orthologous groups present.

- AcoB, Pyruvate/2-oxoglutarate/acetoin dehydrogenase complex, dehydrogenase (E1) component, beta subunit (COG0022; EC 1.2.4.1): AYWB_RS00655 (WP_011412420.1, 324 aa)
- AceF, Pyruvate/2-oxoglutarate dehydrogenase complex, dihydrolipoamide acyltransferase (E2) component (COG0508; EC 2.3.1.12): AYWB_RS00660 (WP_011412421.1, 417 aa)
- AcoA, TPP-dependent pyruvate or acetoin dehydrogenase subunit alpha (COG1071; EC 1.2.4.1): AYWB_RS00650 (WP_011412419.1, 363 aa)
Not found in this genome: PorA (COG0674), PorB (COG1013), PorG (COG1014), PorD (COG1144), PflD (COG1882), AceE (COG2609), PDC1 (COG3961)
